Pathway: Butanoate metabolism - Pseudolactococcus carnosus
KEGG pathway lcar00650
Organism: Pseudolactococcus carnosus (Prokaryotes > Bacteria > Bacilli > Pseudolactococcus)
Derived from the reference map by orthology, which does not show that the pathway is active here.
Class: Metabolism > Carbohydrate metabolism

## Reactions
  Pyruvate => Acetyl-CoA. Acetyl-CoA + Formate <=> CoA + Pyruvate (R00212, EC 2.3.1.54). Catalysed by formate C-acetyltransferase: BHS00_02445.
  Pyruvate => (S)-2-Acetolactate. (S)-2-Acetolactate + CO2 <=> 2 Pyruvate (R00226, EC 2.2.1.6). Catalysed by acetolactate synthase I/II/III large subunit: BHS00_05375, BHS00_09265; acetolactate synthase I/III small subunit: BHS00_09260.
  (S)-2-Acetolactate => (R)-Acetoin. (S)-2-Acetolactate <=> (R)-Acetoin + CO2 (R02948, EC 4.1.1.5). Catalysed by acetolactate decarboxylase: BHS00_05310.
  (R)-Acetoin <=> (R,R)-Butane-2,3-diol. (R,R)-Butane-2,3-diol + NAD+ <=> (R)-Acetoin + NADH + H+ (R02946, EC 1.1.1.4). Catalysed by meso-butanediol dehydrogenase / (S,S)-butanediol dehydrogenase / diacetyl reductase: BHS00_09150.
  Diacetyl => (R)-Acetoin. (R)-Acetoin + NAD+ <=> Diacetyl + NADH + H+ (R02855, EC 1.1.1.303). Catalysed by meso-butanediol dehydrogenase / (S,S)-butanediol dehydrogenase / diacetyl reductase: BHS00_09150.
  Diacetyl => (S)-Acetoin. Diacetyl + NADH + H+ <=> (S)-Acetoin + NAD+ (R09078, EC 1.1.1.304). Catalysed by meso-butanediol dehydrogenase / (S,S)-butanediol dehydrogenase / diacetyl reductase: BHS00_09150.
  (S)-Acetoin <=> (S,S)-Butane-2,3-diol. (S,S)-Butane-2,3-diol + NAD+ <=> (S)-Acetoin + NADH + H+ (R03707, EC 1.1.1.76). Catalysed by meso-butanediol dehydrogenase / (S,S)-butanediol dehydrogenase / diacetyl reductase: BHS00_09150.
  Pyruvate => Acetyl-CoA. 2 Reduced ferredoxin + Acetyl-CoA + CO2 + 2 H+ <=> 2 Oxidized ferredoxin + Pyruvate + CoA (R01196, EC 1.2.7.1). Catalysed by pyruvate-ferredoxin/flavodoxin oxidoreductase: BHS00_07350.
  Butanal => Butanoyl-CoA. Butanal + CoA + NAD+ <=> Butanoyl-CoA + NADH + H+ (R01172, EC 1.2.1.10). Catalysed by acetaldehyde dehydrogenase / alcohol dehydrogenase: BHS00_00605.
  meso-2,3-Butanediol <=> (R)-Acetoin. meso-2,3-Butanediol + NAD+ <=> (R)-Acetoin + NADH + H+ (R10505, EC 1.1.1.-). Catalysed by meso-butanediol dehydrogenase / (S,S)-butanediol dehydrogenase / diacetyl reductase: BHS00_09150.
